Glycine biosynthesis in Bacillus mesophilus

Class: Amino-acid biosynthesis. Proteins placed by automatic annotation (unreviewed entries).

Sub-pathway: glycine from L-serine
Step 1 of 1: glycine hydroxymethyltransferase (EC 2.1.2.1). Genes: glyA (G4D63_14365, A0A6M0QAZ3)
  (6R)-5,10-methylene-5,6,7,8-tetrahydrofolate + glycine + H2O = (6S)-5,6,7,8-tetrahydrofolate + L-serine [RHEA:15481]
